Pathway: Monobactam biosynthesis - Cupriavidus campinensis
KEGG pathway ccam00261
Organism: Cupriavidus campinensis (Prokaryotes > Bacteria > Betaproteobacteria > Cupriavidus)
Projected from a reference pathway through KEGG orthologs, so not all of it need apply to this organism.
Class: Metabolism > Biosynthesis of other secondary metabolites

Monobactams are beta-lactam antibiotics containing a monocyclic beta-lactam nucleus, which is structurally different from penicillin and cephalosporin core structures with another fused ring. This diagram shows biosynthesis of nocardicin A, a naturally occurring monobactam, via the pentapeptide formed by condensation of L-4-hydroxyphenylglycine (L-pHPG), L-arginine and L-serine. Other naturally occurring monobactams are also shown but the biosynthetic pathway is not yet fully characterized. Sulfazecin and other 3-aminomonobactamic acid derivatives are derived from serine or threonine, and tabtoxinine-beta-lactam is a phytotoxin. Aztreonam, a synthetic monobactam originally isolated as SQ 26,180 from Chromobacterium violaceum, is the first clinically used monobactam.

Reactions
  L-Aspartate => 4-Phospho-L-aspartate. ATP + L-Aspartate <=> ADP + 4-Phospho-L-aspartate (R00480, EC 2.7.2.4). Catalysed by aspartate kinase: M5D45_05420.
  Sulfate => Adenylyl sulfate. ATP + Sulfate <=> Diphosphate + Adenylyl sulfate (R00529, EC 2.7.7.4). Catalysed by sulfate adenylyltransferase subunit 1: M5D45_13375.
  Pyruvate + L-Aspartate 4-semialdehyde => (2S,4S)-4-Hydroxy-2,3,4,5-tetrahydrodipicolinate. L-Aspartate 4-semialdehyde + Pyruvate <=> (2S,4S)-4-Hydroxy-2,3,4,5-tetrahydrodipicolinate + H2O (R10147, EC 4.3.3.7). Catalysed by 4-hydroxy-tetrahydrodipicolinate synthase: dapA (M5D45_05305), dapA (M5D45_14165), dapA (M5D45_22760), M5D45_28245.
  (2S,4S)-4-Hydroxy-2,3,4,5-tetrahydrodipicolinate => 2,3,4,5-Tetrahydrodipicolinate. 2,3,4,5-Tetrahydrodipicolinate + NAD+ + H2O <=> (2S,4S)-4-Hydroxy-2,3,4,5-tetrahydrodipicolinate + NADH + H+ (R04198, EC 1.17.1.8). Catalysed by 4-hydroxy-tetrahydrodipicolinate reductase: dapB (M5D45_14240), dapB (M5D45_15085).
  (2S,4S)-4-Hydroxy-2,3,4,5-tetrahydrodipicolinate => 2,3,4,5-Tetrahydrodipicolinate. 2,3,4,5-Tetrahydrodipicolinate + NADP+ + H2O <=> (2S,4S)-4-Hydroxy-2,3,4,5-tetrahydrodipicolinate + NADPH + H+ (R04199, EC 1.17.1.8). Catalysed by 4-hydroxy-tetrahydrodipicolinate reductase: dapB.

Other genes on the map
  asd (M5D45_11535): aspartate-semialdehyde dehydrogenase [K00133; EC 1.2.1.11]
